A KEGG organism pathway
Organism: Centruroides sculpturatus (bark scorpion) (Eukaryotes > Animals > other Arthropods > Chelicerates)
Genes are placed on KEGG's reference pathway by orthology. The organism may not use every step.

[Reactions]
- (1R,2S)-Naphthalene 1,2-oxide => (1R)-Hydroxy-(2R)-glutathionyl-1,2-dihydronaphthalene. (1R,2S)-Naphthalene 1,2-oxide + Glutathione <=> (1R)-Hydroxy-(2R)-glutathionyl-1,2-dihydronaphthalene (R07002, EC 2.5.1.18). Catalysed by glutathione S-transferase: 111613906, 111613909, 111617892, 111617895, 111622901, 111624694, 111627962, 111633978, 111634163, 111635907, 111636547, 111639733, 111639980, 111641830; prostaglandin-H2 D-isomerase / glutathione transferase: 111638117; glutathione S-transferase kappa 1: 111633405, 111633407.
- (1R,2S)-Naphthalene 1,2-oxide => 1,2-Dihydronaphthalene-1,2-diol. (1R,2S)-Naphthalene 1,2-oxide + H2O <=> 1,2-Dihydronaphthalene-1,2-diol (R07013, EC 3.3.2.9). Catalysed by microsomal epoxide hydrolase: 111622807.
- 1,2-Dihydronaphthalene-1,2-diol => Naphthalene-1,2-diol. 1,2-Dihydronaphthalene-1,2-diol + NADP+ <=> Naphthalene-1,2-diol + NADPH + H+ (R07015, EC 1.3.1.20). Catalysed by dihydrodiol dehydrogenase / D-xylose 1-dehydrogenase (NADP): 111640181.
- (1S,2R)-Naphthalene 1,2-oxide => (1R)-Glutathionyl-(2R)-hydroxy-1,2-dihydronaphthalene. (1S,2R)-Naphthalene 1,2-oxide + Glutathione <=> (1R)-Glutathionyl-(2R)-hydroxy-1,2-dihydronaphthalene (R07003, EC 2.5.1.18). Catalysed by glutathione S-transferase: 111613906, 111613909, 111617892, 111617895, 111622901, 111624694, 111627962, 111633978, 111634163, 111635907, 111636547, 111639733, 111639980, 111641830; prostaglandin-H2 D-isomerase / glutathione transferase: 111638117; glutathione S-transferase kappa 1: 111633405, 111633407.
- (1S,2R)-Naphthalene 1,2-oxide => (1S)-Hydroxy-(2S)-glutathionyl-1,2-dihydronaphthalene. (1S,2R)-Naphthalene 1,2-oxide + Glutathione <=> (1S)-Hydroxy-(2S)-glutathionyl-1,2-dihydronaphthalene (R07004, EC 2.5.1.18). Catalysed by glutathione S-transferase: 111613906, 111613909, 111617892, 111617895, 111622901, 111624694, 111627962, 111633978, 111634163, 111635907, 111636547, 111639733, 111639980, 111641830; prostaglandin-H2 D-isomerase / glutathione transferase: 111638117; glutathione S-transferase kappa 1: 111633405, 111633407.
- (1S,2R)-Naphthalene 1,2-oxide => 1,2-Dihydronaphthalene-1,2-diol. (1S,2R)-Naphthalene 1,2-oxide + H2O <=> 1,2-Dihydronaphthalene-1,2-diol (R07014, EC 3.3.2.9). Catalysed by microsomal epoxide hydrolase: 111622807.
- 1-Nitronaphthalene-7,8-oxide => 1-Nitro-7-hydroxy-8-glutathionyl-7,8-dihydronaphthalene. 1-Nitronaphthalene-7,8-oxide + Glutathione <=> 1-Nitro-7-hydroxy-8-glutathionyl-7,8-dihydronaphthalene (R07023, EC 2.5.1.18). Catalysed by glutathione S-transferase: 111613906, 111613909, 111617892, 111617895, 111622901, 111624694, 111627962, 111633978, 111634163, 111635907, 111636547, 111639733, 111639980, 111641830; prostaglandin-H2 D-isomerase / glutathione transferase: 111638117; glutathione S-transferase kappa 1: 111633405, 111633407.
- 1-Nitronaphthalene-7,8-oxide => 1-Nitro-7-glutathionyl-8-hydroxy-7,8-dihydronaphthalene. 1-Nitronaphthalene-7,8-oxide + Glutathione <=> 1-Nitro-7-glutathionyl-8-hydroxy-7,8-dihydronaphthalene (R07024, EC 2.5.1.18). Catalysed by glutathione S-transferase: 111613906, 111613909, 111617892, 111617895, 111622901, 111624694, 111627962, 111633978, 111634163, 111635907, 111636547, 111639733, 111639980, 111641830; prostaglandin-H2 D-isomerase / glutathione transferase: 111638117; glutathione S-transferase kappa 1: 111633405, 111633407.
- 1-Nitronaphthalene-5,6-oxide => 1-Nitro-5-hydroxy-6-glutathionyl-5,6-dihydronaphthalene. 1-Nitronaphthalene-5,6-oxide + Glutathione <=> 1-Nitro-5-hydroxy-6-glutathionyl-5,6-dihydronaphthalene (R07025, EC 2.5.1.18). Catalysed by glutathione S-transferase: 111613906, 111613909, 111617892, 111617895, 111622901, 111624694, 111627962, 111633978, 111634163, 111635907, 111636547, 111639733, 111639980, 111641830; prostaglandin-H2 D-isomerase / glutathione transferase: 111638117; glutathione S-transferase kappa 1: 111633405, 111633407.
- 1-Nitronaphthalene-5,6-oxide => 1-Nitro-5-glutathionyl-6-hydroxy-5,6-dihydronaphthalene. 1-Nitronaphthalene-5,6-oxide + Glutathione <=> 1-Nitro-5-glutathionyl-6-hydroxy-5,6-dihydronaphthalene (R07026, EC 2.5.1.18). Catalysed by glutathione S-transferase: 111613906, 111613909, 111617892, 111617895, 111622901, 111624694, 111627962, 111633978, 111634163, 111635907, 111636547, 111639733, 111639980, 111641830; prostaglandin-H2 D-isomerase / glutathione transferase: 111638117; glutathione S-transferase kappa 1: 111633405, 111633407.
- 1-Nitronaphthalene-5,6-oxide => 1-Nitro-5,6-dihydroxy-dihydronaphthalene. 1-Nitronaphthalene-5,6-oxide + H2O <=> 1-Nitro-5,6-dihydroxy-dihydronaphthalene (R07027, EC 3.3.2.9). Catalysed by microsomal epoxide hydrolase: 111622807.
- Bromobenzene-3,4-oxide => 3,4-Dihydro-3-hydroxy-4-S-glutathionyl bromobenzene. Bromobenzene-3,4-oxide + Glutathione <=> 3,4-Dihydro-3-hydroxy-4-S-glutathionyl bromobenzene (R07069, EC 2.5.1.18). Catalysed by glutathione S-transferase: 111613906, 111613909, 111617892, 111617895, 111622901, 111624694, 111627962, 111633978, 111634163, 111635907, 111636547, 111639733, 111639980, 111641830; prostaglandin-H2 D-isomerase / glutathione transferase: 111638117; glutathione S-transferase kappa 1: 111633405, 111633407.
- Bromobenzene-3,4-oxide => Bromobenzene-3,4-dihydrodiol. Bromobenzene-3,4-oxide + H2O <=> Bromobenzene-3,4-dihydrodiol (R07071, EC 3.3.2.9). Catalysed by microsomal epoxide hydrolase: 111622807.
- Bromobenzene-2,3-oxide => 2,3-Dihydro-2-S-glutathionyl-3-hydroxy bromobenzene. Bromobenzene-2,3-oxide + Glutathione <=> 2,3-Dihydro-2-S-glutathionyl-3-hydroxy bromobenzene (R07070, EC 2.5.1.18). Catalysed by glutathione S-transferase: 111613906, 111613909, 111617892, 111617895, 111622901, 111624694, 111627962, 111633978, 111634163, 111635907, 111636547, 111639733, 111639980, 111641830; prostaglandin-H2 D-isomerase / glutathione transferase: 111638117; glutathione S-transferase kappa 1: 111633405, 111633407.
- Bromobenzene-2,3-oxide => Bromobenzene-2,3-dihydrodiol. Bromobenzene-2,3-oxide + H2O <=> Bromobenzene-2,3-dihydrodiol (R07072, EC 3.3.2.9). Catalysed by microsomal epoxide hydrolase: 111622807.
- Benzo[a]pyrene-7,8-oxide => Benzo[a]pyrene-7,8-dihydrodiol. Benzo[a]pyrene-7,8-oxide + H2O <=> Benzo[a]pyrene-7,8-dihydrodiol (R07082, EC 3.3.2.9). Catalysed by microsomal epoxide hydrolase: 111622807.
- Benzo[a]pyrene-7,8-dihydrodiol => 7,8-Dihydro-7-hydroxy-8-S-glutathionyl-benzo[a]pyrene. Benzo[a]pyrene-7,8-dihydrodiol + Glutathione <=> 7,8-Dihydro-7-hydroxy-8-S-glutathionyl-benzo[a]pyrene + H2O (R07084, EC 2.5.1.18). Catalysed by glutathione S-transferase: 111613906, 111613909, 111617892, 111617895, 111622901, 111624694, 111627962, 111633978, 111634163, 111635907, 111636547, 111639733, 111639980, 111641830; prostaglandin-H2 D-isomerase / glutathione transferase: 111638117; glutathione S-transferase kappa 1: 111633405, 111633407.
- Benzo[a]pyrene-4,5-oxide => 4,5-Dihydro-4-hydroxy-5-S-glutathionyl-benzo[a]pyrene. Benzo[a]pyrene-4,5-oxide + Glutathione <=> 4,5-Dihydro-4-hydroxy-5-S-glutathionyl-benzo[a]pyrene (R07083, EC 2.5.1.18). Catalysed by glutathione S-transferase: 111613906, 111613909, 111617892, 111617895, 111622901, 111624694, 111627962, 111633978, 111634163, 111635907, 111636547, 111639733, 111639980, 111641830; prostaglandin-H2 D-isomerase / glutathione transferase: 111638117; glutathione S-transferase kappa 1: 111633405, 111633407.
- 2,2-Dichloroacetaldehyde => S-(2,2-Dichloro-1-hydroxy)ethyl glutathione. 2,2-Dichloroacetaldehyde + Glutathione <=> S-(2,2-Dichloro-1-hydroxy)ethyl glutathione (R07091, EC 2.5.1.18). Catalysed by glutathione S-transferase: 111613906, 111613909, 111617892, 111617895, 111622901, 111624694, 111627962, 111633978, 111634163, 111635907, 111636547, 111639733, 111639980, 111641830; prostaglandin-H2 D-isomerase / glutathione transferase: 111638117; glutathione S-transferase kappa 1: 111633405, 111633407.
- 1,1-Dichloroethylene epoxide => 2-(S-Glutathionyl)acetyl chloride. 1,1-Dichloroethylene epoxide + Glutathione <=> 2-(S-Glutathionyl)acetyl chloride + Hydrochloric acid (R07092, EC 2.5.1.18). Catalysed by glutathione S-transferase: 111613906, 111613909, 111617892, 111617895, 111622901, 111624694, 111627962, 111633978, 111634163, 111635907, 111636547, 111639733, 111639980, 111641830; prostaglandin-H2 D-isomerase / glutathione transferase: 111638117; glutathione S-transferase kappa 1: 111633405, 111633407.
- 2-(S-Glutathionyl)acetyl chloride => 2-(S-Glutathionyl)acetyl glutathione. 2-(S-Glutathionyl)acetyl chloride + Glutathione <=> 2-(S-Glutathionyl)acetyl glutathione + Hydrochloric acid (R07094, EC 2.5.1.18). Catalysed by glutathione S-transferase: 111613906, 111613909, 111617892, 111617895, 111622901, 111624694, 111627962, 111633978, 111634163, 111635907, 111636547, 111639733, 111639980, 111641830; prostaglandin-H2 D-isomerase / glutathione transferase: 111638117; glutathione S-transferase kappa 1: 111633405, 111633407.
- Chloroacetyl chloride => S-(2-Chloroacetyl)glutathione. Chloroacetyl chloride + Glutathione <=> S-(2-Chloroacetyl)glutathione + Hydrochloric acid (R07093, EC 2.5.1.18). Catalysed by glutathione S-transferase: 111613906, 111613909, 111617892, 111617895, 111622901, 111624694, 111627962, 111633978, 111634163, 111635907, 111636547, 111639733, 111639980, 111641830; prostaglandin-H2 D-isomerase / glutathione transferase: 111638117; glutathione S-transferase kappa 1: 111633405, 111633407.
- Chloral hydrate => Trichloroethanol. Chloral hydrate + NADH + H+ <=> Trichloroethanol + NAD+ + H2O (R07105, EC 1.1.1.1). Catalysed by S-(hydroxymethyl)glutathione dehydrogenase / alcohol dehydrogenase: Fdh (111623927), 111635535, 111638410, Ufm1 (111639752).
- Trichloroethene => S-(1,2-Dichlorovinyl)glutathione. Trichloroethene + Glutathione <=> S-(1,2-Dichlorovinyl)glutathione + Hydrochloric acid (R07100, EC 2.5.1.18). Catalysed by glutathione S-transferase: 111613906, 111613909, 111617892, 111617895, 111622901, 111624694, 111627962, 111633978, 111634163, 111635907, 111636547, 111639733, 111639980, 111641830; prostaglandin-H2 D-isomerase / glutathione transferase: 111638117; glutathione S-transferase kappa 1: 111633405, 111633407.
- 2-Bromoacetaldehyde => S-(Formylmethyl)glutathione. 2-Bromoacetaldehyde + Glutathione <=> S-(Formylmethyl)glutathione + Hydrobromic acid (R07116, EC 2.5.1.18). Catalysed by glutathione S-transferase: 111613906, 111613909, 111617892, 111617895, 111622901, 111624694, 111627962, 111633978, 111634163, 111635907, 111636547, 111639733, 111639980, 111641830; prostaglandin-H2 D-isomerase / glutathione transferase: 111638117; glutathione S-transferase kappa 1: 111633405, 111633407.
- 1,2-Dibromoethane => Glutathione episulfonium ion. 1,2-Dibromoethane + Glutathione + H+ <=> Glutathione episulfonium ion + 2 Hydrobromic acid (R07113, EC 2.5.1.18). Catalysed by glutathione S-transferase: 111613906, 111613909, 111617892, 111617895, 111622901, 111624694, 111627962, 111633978, 111634163, 111635907, 111636547, 111639733, 111639980, 111641830; prostaglandin-H2 D-isomerase / glutathione transferase: 111638117; glutathione S-transferase kappa 1: 111633405, 111633407.
- Aflatoxin B1-exo-8,9-epoxide => Aflatoxin B1exo-8,9-epoxide-GSH. Aflatoxin B1-exo-8,9-epoxide + Glutathione <=> Aflatoxin B1exo-8,9-epoxide-GSH (R09409, EC 2.5.1.18). Catalysed by glutathione S-transferase: 111613906, 111613909, 111617892, 111617895, 111622901, 111624694, 111627962, 111633978, 111634163, 111635907, 111636547, 111639733, 111639980, 111641830; prostaglandin-H2 D-isomerase / glutathione transferase: 111638117; glutathione S-transferase kappa 1: 111633405, 111633407.
- Aflatoxin B1-exo-8,9-epoxide => Aflatoxin B1 diol. Aflatoxin B1-exo-8,9-epoxide + H2O <=> Aflatoxin B1 diol (R09410, EC 3.3.2.9). Catalysed by microsomal epoxide hydrolase: 111622807.
- 1a,11b-Dihydro-4,9-dimethylbenz[a]anthra[3,4-b]oxirene => trans-3,4-Dihydro-3,4-dihydroxy-7,12-dimethylbenz[a]anthracene. 1a,11b-Dihydro-4,9-dimethylbenz[a]anthra[3,4-b]oxirene + H2O <=> trans-3,4-Dihydro-3,4-dihydroxy-7,12-dimethylbenz[a]anthracene (R09417, EC 3.3.2.9). Catalysed by microsomal epoxide hydrolase: 111622807.
- 4-(N-Nitrosomethylamino)-1-(3-pyridyl)-1-butanone => 4-(Methylnitrosamino)-1-(3-pyridyl)-1-butanol. 4-(N-Nitrosomethylamino)-1-(3-pyridyl)-1-butanone + NADPH + H+ <=> 4-(Methylnitrosamino)-1-(3-pyridyl)-1-butanol + NADP+ (R09420, EC 1.1.1.184). Catalysed by carbonyl reductase 1: 111618019, 111618020, 111618039, 111618040.
- 7,12-Dimethylbenz[a]anthracene 5,6-oxide => trans-5,6-Dihydro-5,6-dihydroxy-7,12-dimethylbenz[a]anthracene. 7,12-Dimethylbenz[a]anthracene 5,6-oxide + H2O <=> trans-5,6-Dihydro-5,6-dihydroxy-7,12-dimethylbenz[a]anthracene (R09443, EC 3.3.2.9). Catalysed by microsomal epoxide hydrolase: 111622807.

The pathway described above: Metabolism of xenobiotics by cytochrome P450 - Centruroides sculpturatus (bark scorpion)
KEGG pathway cscu00980
Class: Metabolism > Xenobiotics biodegradation and metabolism
